L-methionine biosynthesis via de novo pathway in Verticillium longisporum

Class: Amino-acid biosynthesis. Proteins placed by automatic annotation (unreviewed entries).

Sub-pathway: L-homoserine from L-aspartate
Step 2 of 3: aspartate-semialdehyde dehydrogenase (EC 1.2.1.11). Genes: BN1708_010642 (A0A0G4KSZ9), BN1708_008309 (A0A0G4N2W5)
  L-aspartate 4-semialdehyde + phosphate + NADP(+) = 4-phospho-L-aspartate + NADPH + H(+) [RHEA:24284]
Step 3 of 3: homoserine dehydrogenase (EC 1.1.1.3). Genes: BN1708_003339 (A0A0G4LG11), BN1708_001362 (A0A0G4MT07)
  L-homoserine + NADP(+) = L-aspartate 4-semialdehyde + NADPH + H(+) [RHEA:15761]

Not placed at a step:
Other members. Genes: BN1708_011043 (A0A0G4KWM7), BN1708_013830 (A0A0G4LPJ9)
